Proteasomal Pup-dependent pathway in Tamaricihabitans halophyticus

Class: Protein degradation. Proteins placed by automatic annotation (unreviewed entries).

Other members. Genes: prcB (EV191_107141, A0A4R2QN49), pafA (EV191_107143, A0A4R2QPL6), prcA (EV191_107142, A0A4R2QQC8), pup (EV191_107140, A0A4V2STI8)
